MapMan bin: RNA biosynthesis > RNA polymerase II-dependent transcription > transcription initiation > TFIIh basal transcription factor complex > core module > component TFB2
Species: Prasinoderma coloniale
Database: MapMan bin assignment (PLAZA 5.0)
Identifier: 15.3.3.5.1.5
Parent bin: RNA biosynthesis > RNA polymerase II-dependent transcription > transcription initiation > TFIIh basal transcription factor complex > core module

Genes assigned to this bin (1):
- PRCOL_00001787
